Organism: Mus musculus (translated from human by orthology)
Evidence: text mining, prediction, high-throughput screens or automatic expansion of pathway diagrams; not curated as such by hand

Text-mined or predicted regulation:
Transcription factors without a cited paper, each regulates transcription of [this gene product]: Ascl1, E2f1, E2f6, Elf1, Fli1, Hbp1, Hsf1, Kdm5b, Klf6, Klf9, Maf, Max, Mbd1, Nr2f1, Nrf1, Zeb1 [ReMap, DoRothEA confidence D]; Cebpa, Ctcf, E2f4, Esr1, Fos, Foxa1, Hnf4a, Mitf, Runx1, Sox2, Tfap2c [PAZAR, DoRothEA confidence D]; Egr1 [JASPAR, PAZAR, ReMap, DoRothEA confidence B]; Gata2 [JASPAR, PAZAR, DoRothEA confidence C]; Maz [ARACNe-GTEx, ReMap, DoRothEA confidence C]; Mxi1 [JASPAR, ReMap, DoRothEA confidence C]; Mycn [HOCOMOCO, ReMap, DoRothEA confidence C]; Rfx1 [ARACNe-GTEx, JASPAR, ReMap, DoRothEA confidence B]; Znf263 [PAZAR, ReMap, DoRothEA confidence B]

Target: Stk32c
Identifier: Q8QZV4
Protein name: Serine/threonine-protein kinase 32C